MapMan bin: RNA processing > RNA chaperone activities > RNA chaperone (LA/IRP2)
Species: Beta vulgaris
Database: MapMan bin assignment (PLAZA 5.0)
Identifier: 16.7.3
Parent bin: RNA processing > RNA chaperone activities

Genes assigned to this bin (1):
- EL10Ac2g04069
